Redox homeostasis > glutathione-based redox regulation > glutathione degradation
Daucus carota, MapMan bin assignment (PLAZA 5.0)

Identifier: 10.3.2
Parent bin: Redox homeostasis > glutathione-based redox regulation
Child terms with annotated genes: Redox homeostasis > glutathione-based redox regulation > glutathione degradation > gamma-glutamyl cyclotransferase (3); Redox homeostasis > glutathione-based redox regulation > glutathione degradation > oxoprolinase (1); Redox homeostasis > glutathione-based redox regulation > glutathione degradation > deaminated-glutathione amidase (1)

Redox homeostasis > glutathione-based redox regulation > glutathione degradation > gamma-glutamyl cyclotransferase (3):
- DCAR_000675
- DCAR_004563
- DCAR_017411

Redox homeostasis > glutathione-based redox regulation > glutathione degradation > oxoprolinase (1):
- DCAR_003140

Redox homeostasis > glutathione-based redox regulation > glutathione degradation > deaminated-glutathione amidase (1):
- DCAR_015260
